Pentose phosphate pathway in Thermotomaculum hydrothermale AC55

Genome GCF_016592575.1 (Acidobacteriota); 3 of 8 orthologous groups present.

- Rpe, Ribulose-5-phosphate 3-epimerase (COG0036; EC 5.1.3.1): TTHT_RS08125 (WP_201327475.1, 220 aa)
- RpiB, Ribose 5-phosphate isomerase B (COG0698; EC 5.3.1.6): TTHT_RS07745 (WP_201327401.1, 146 aa), TTHT_RS09810 (WP_201327802.1, 167 aa)
- TalB, Transaldolase (COG0176; EC 2.2.1.2): TTHT_RS09840 (WP_201327808.1, 215 aa)
Not found in this genome: Zwf (COG0364), Pgl (COG0363), Gnd (COG0362), RpiA (COG0120), TktA (COG0021)
